Organism: Psychrosphaera aestuarii PSC101, genome GCF_017948405.1 (Gammaproteobacteria); 12 of 16 orthologous groups of one pathway present.

- GltA, Citrate synthase (COG0372; EC 2.3.3.16): J9318_RS07450 (WP_210559320.1, 428 aa), J9318_RS13980 (WP_210560490.1, 373 aa)
- AcnA, Aconitase A (COG1048; EC 4.2.1.3): J9318_RS07040 (WP_210559253.1, 887 aa)
- AcnB, Aconitase B (COG1049; EC 4.2.1.3): J9318_RS04810 (WP_210561796.1, 864 aa)
- IcdM, Isocitrate dehydrogenase (COG2838; EC 1.1.1.42): J9318_RS07535 (WP_210559337.1, 740 aa)
- SucA, 2-oxoglutarate dehydrogenase complex, dehydrogenase (E1) component (COG0567; EC 1.2.4.2): J9318_RS07475 (WP_210559325.1, 935 aa)
- SucD, Succinyl-CoA synthetase, alpha subunit (COG0074; EC 6.2.1.5): J9318_RS07490 (WP_210559328.1, 290 aa)
- SucC, Succinyl-CoA synthetase, beta subunit (COG0045; EC 6.2.1.5): J9318_RS07485 (WP_210559327.1, 388 aa)
- SdhA, Succinate dehydrogenase, flavoprotein subunit (COG1053; EC 1.3.5.1): J9318_RS07465 (WP_210559323.1, 588 aa)
- SdhB/FrdB, Succinate dehydrogenase, Fe-S protein subunit (COG0479; EC 1.3.5.1): J9318_RS07470 (WP_210559324.1, 237 aa)
- TtdA, Fumarate hydratase class I, N-terminal domain (COG1951; EC 4.2.1.2): J9318_RS07190 (WP_210559283.1, 506 aa)
- FumA, Fumarate hydratase class I, C-terminal domain (COG1838; EC 4.2.1.2): J9318_RS07190 (WP_210559283.1, 506 aa)
- Mdh, Malate dehydrogenase (COG0039; EC 1.1.1.37): J9318_RS03880 (WP_210561400.1, 313 aa)
Not found in this genome: Icd (COG0538), LeuB (COG0473), FumC (COG0114), AllD (COG2055)

Pathway or system: TCA cycle.
